EMBL GEMs Gloeobacter kilaueensis JS1: Aromatic Compounds Degradation, B Ketoadipate pathway
Organism: Gloeobacter kilaueensis JS1
4 reactions and 2 genes.
The model file names no subsystems; reactions are grouped by the subsystem or pathway that their identifiers have in BiGG, VMH, KEGG or MetaCyc, so a group may be only a fragment of its pathway.

1. Catechol 1,2-dioxygenase;, EC 1.13.11.1
   O2 + Catechol => 2 H+ + Cis,cis-Muconate  (cytosol)

2. Muconate cycloisomerase, EC 5.5.1.1
   H+ + Cis,cis-Muconate <=> Mucolactone  (cytosol)
   Genes: WP_023172473.1

3. Mucolactone isomerase, EC 5.3.3.4
   Mucolactone <=> 5-Oxo-4,5-dihydrofuran-2-acetate  (cytosol)

4. 3-oxoadipate enol-lactone hydrolase, EC 3.1.1.24
   H2O + 5-Oxo-4,5-dihydrofuran-2-acetate => H+ + 3-Oxoadipate  (cytosol)
   Genes: WP_023173907.1